Flavobacterium_frigidarium_A4_bc51__testmultiplegenomes.RAST.fbamodel (TheMEMOLab/SalmonMicrobialGenomeAtlas_SMGA): Exchange and demand reactions
Organism: Flavobacterium frigidarium
76 reactions.

Boundary reactions, extracellular_0, both ways: H+; Nitrite; Pb; ARSENOBETAINE; PPi; Cd2+; Cbl; Cu2+; Cys-Gly; NH3; Xanthosine; K+; Nicotinamide ribonucleotide; Glycerol; Phosphate; Xylose; L-Aspartate; Mg; Fe2+; fe3; BET; Mn2+; Co2+; Cl-; Hg2+; Nitrate; L-Glutamate; Sulfate; O2; Vitamin B12; Choline; Methanol; Calomide; Ala-Ala; Enterobactin; Fe-enterochlin; CO2; Methane; Na+; H2; H2O; Thiamin; Riboflavin; L-Phenylalanine; L-Leucine; L-Asparagine; Folate; Pyridoxal; L-Proline; BIOT; Putrescine; L-Arginine; L-Cysteine; S-Adenosyl-L-methionine; L-Valine; L-Glutamine; Niacin; L-Lysine; L-Histidine; L-Isoleucine; L-Tryptophan; L-Tyrosine; Glycine; L-Methionine; PAN; L-Serine; L-Threonine; Spermidine; L-Alanine; Heme; D-Glucose; 1,2-Diacyl-sn-glycerol dioctadecanoyl; Zn2+; Ca2+.
Boundary reactions, cytosol_0, both ways: S-Adenosyl-4-methylthio-2-oxobutanoate; Biomass.